EMBL GEMs Hippea jasoniae Mar08 272r: Amino Acid Metabolism
Organism: Hippea jasoniae Mar08 272r
5 reactions and 4 genes.
The model file names no subsystems; reactions are grouped by the subsystem or pathway that their identifiers have in BiGG, VMH, KEGG or MetaCyc, so a group may be only a fragment of its pathway.

reaction | equation | compartment | EC | gene rule | PMID
L-alanine dehydrogenase | L-Alanine + H2O + NAD+ -> H+ + NADH + Ammonium + Pyruvate | cytosol | 1.4.1.1 | WP_035587457.1 | -
Ornithine transacetylase | N2-Acetyl-L-ornithine + L-Glutamate <-> N-Acetyl-L-glutamate + Ornithine | cytosol | 2.3.1.35 | WP_051904518.1 | -
Phenylacetate-CoA ligase (hydroxyphenylacetate) | ATP + CoA + 4-Hydroxyphenylacetate -> AMP + Diphosphate + 4 Hydroxyphenylacetyl CoA C29H42N7O18P3S | cytosol | 6.2.1.- | WP_035587263.1 or WP_035588697.1 | -
Phenylacetate-CoA ligase (indoleacetate) | ATP + CoA + Indole 3 acetate -> AMP + Diphosphate + S-2-(indol-3-yl)acetyl-CoA | cytosol | - | WP_035587263.1 or WP_035588697.1 | -
Phosphoserine:homoserine phosphotransferase | L-Homoserine + O-Phospho-L-serine -> O-Phospho-L-homoserine + L-Serine | cytosol | - | - | -

Genes: WP_035587457.1, WP_051904518.1, WP_035587263.1, WP_035588697.1